# Phytohormone action > cytokinin > conjugation and degradation > UDP-dependent glycosyl transferase

Organism: Cenchrus purpureus
Source: MapMan bin assignment (PLAZA 5.0)

Genes assigned to this bin (16):
GWHGAORA014118 GWHGAORA021874 GWHGAORA021877 GWHGAORA021883 GWHGAORA021884 GWHGAORA021885 GWHGAORA021902 GWHGAORA022568 GWHGAORA028095 GWHGAORA049846 GWHGAORA062056 GWHGAORA062071 GWHGAORA062602 GWHGAORA062605 GWHGAORA062606 GWHGAORA062607

Identifier: 11.4.3.1
Parent bin: Phytohormone action > cytokinin > conjugation and degradation
